# Carbon fixation pathways in prokaryotes - Neorickettsia risticii
KEGG pathway nri00720
Organism: Neorickettsia risticii (Prokaryotes > Bacteria > Alphaproteobacteria > Neorickettsia)
Projected from a reference pathway through KEGG orthologs, so not all of it need apply to this organism.
Class: Metabolism > Energy metabolism

[Reductive citrate cycle (Arnon-Buchanan cycle) (module M00173, partly present)]
(1) Acetyl-CoA => Pyruvate. Reaction R01196 or R10866. No gene is listed for this step.
(2) Pyruvate => Phosphoenolpyruvate. ATP + Pyruvate + Orthophosphate <=> AMP + Phosphoenolpyruvate + Diphosphate (R00206, EC 2.7.9.1). Catalysed by pyruvate, orthophosphate dikinase: ppdK (NRI_0354).
(3) Phosphoenolpyruvate => Oxaloacetate. Reaction R00345. No gene is listed for this step.
(4) Oxaloacetate => (S)-Malate. (S)-Malate + NAD+ <=> Oxaloacetate + NADH + H+ (R00342, EC 1.1.1.37). Catalysed by malate dehydrogenase: NRI_0913.
(5) (S)-Malate <=> Fumarate. (S)-Malate <=> Fumarate + H2O (R01082, EC 4.2.1.2). Catalysed by fumarate hydratase, class II: fumC (NRI_0054).
(6) Fumarate <=> Succinate. Quinone + Succinate <=> Hydroquinone + Fumarate (R02164, EC 1.3.5.1). Catalysed by succinate dehydrogenase flavoprotein subunit: NRI_0359, NRI_0360; succinate dehydrogenase iron-sulfur subunit: NRI_0511; succinate dehydrogenase cytochrome b subunit: sdhC (NRI_0045).
(7) Succinate => Succinyl-CoA. ATP + Succinate + CoA <=> ADP + Orthophosphate + Succinyl-CoA (R00405, EC 6.2.1.5). Catalysed by succinyl-CoA synthetase alpha subunit: NRI_0241; succinyl-CoA synthetase beta subunit: NRI_0242.
(8) Succinyl-CoA => 2-Oxoglutarate. Reaction R01197. No gene is listed for this step.
(9) 2-Oxoglutarate => Isocitrate. Isocitrate + NADP+ <=> 2-Oxoglutarate + CO2 + NADPH + H+ (R00267, EC 1.1.1.42). Catalysed by isocitrate dehydrogenase: icd (NRI_0168).
(10) Isocitrate => cis-Aconitate. Isocitrate <=> cis-Aconitate + H2O (R01900, EC 4.2.1.3). Catalysed by aconitate hydratase: acnA (NRI_0573).
(11) cis-Aconitate => Citrate. Citrate <=> cis-Aconitate + H2O (R01325, EC 4.2.1.3). Catalysed by aconitate hydratase: acnA.
(12) Citrate => (3S)-Citryl-CoA. Reaction R01322. No gene is listed for this step.
(13) (3S)-Citryl-CoA => Oxaloacetate + Acetyl-CoA. Reaction R00354. No gene is listed for this step.

[Further reactions]
- 10-Formyltetrahydrofolate => 5,10-Methenyltetrahydrofolate. 5,10-Methenyltetrahydrofolate + H2O <=> 10-Formyltetrahydrofolate + H+ (R01655, EC 3.5.4.9). Catalysed by methylenetetrahydrofolate dehydrogenase (NADP+) / methenyltetrahydrofolate cyclohydrolase: NRI_0790.
- 5,10-Methenyltetrahydrofolate => 5,10-Methylenetetrahydrofolate. 5,10-Methylenetetrahydrofolate + NADP+ <=> 5,10-Methenyltetrahydrofolate + NADPH (R01220, EC 1.5.1.5). Catalysed by methylenetetrahydrofolate dehydrogenase (NADP+) / methenyltetrahydrofolate cyclohydrolase: NRI_0790.
